Nitrate reduction (assimilation) in Pandoraea anhela

Class: Nitrogen metabolism. Proteins placed by automatic annotation (unreviewed entries).

Other members. Genes: PAN31108_02945 (A0A5E4W2R6)
